Tricarboxylic acid cycle in Sphingobium cupriresistens LL01

Class: Carbohydrate metabolism. Proteins placed by automatic annotation (unreviewed entries).

Sub-pathway: isocitrate from oxaloacetate
Step 1 of 2: citrate synthase (unknown stereospecificity) (EC 2.3.3.16); citrate (Si)-synthase (EC 2.3.3.1). Genes: gltA (V473_07960, A0A0J7Y2Q5)
  oxaloacetate + acetyl-CoA + H2O = citrate + CoA + H(+) [RHEA:16845]
Step 2 of 2: aconitate hydratase (EC 4.2.1.3); 2-methylisocitrate dehydratase (EC 4.2.1.99). Genes: V473_10730 (A0A0J7Y4I8)
  citrate = D-threo-isocitrate [RHEA:10336]
  (2S,3R)-3-hydroxybutane-1,2,3-tricarboxylate = 2-methyl-cis-aconitate + H2O [RHEA:17941]

Sub-pathway: succinate from succinyl-CoA (ligase route)
Step 1 of 1: succinate--CoA ligase (ADP-forming) (EC 6.2.1.5); succinate--CoA ligase (GDP-forming) (EC 6.2.1.4). Genes: sucD (V473_02940, A0A0J7Y076)
  succinate + ATP + CoA = succinyl-CoA + ADP + phosphate [RHEA:17661]
  GTP + succinate + CoA = succinyl-CoA + GDP + phosphate [RHEA:22120]
Step 1 of 1: succinate--CoA ligase (ADP-forming) (EC 6.2.1.5); succinate--CoA ligase (GDP-forming) (EC 6.2.1.4); malate--CoA ligase (EC 6.2.1.9). Genes: sucC (V473_12645, A0A0J7XV13)
  succinate + ATP + CoA = succinyl-CoA + ADP + phosphate [RHEA:17661]
  GTP + succinate + CoA = succinyl-CoA + GDP + phosphate [RHEA:22120]
  (S)-malate + ATP + CoA = (S)-malyl-CoA + ADP + phosphate [RHEA:26193]

Sub-pathway: fumarate from succinate (eukaryal route)
Step 1 of 1: succinate dehydrogenase (EC 1.3.5.1). Genes: V473_13880 (A0A0J7XW50), sdhB (V473_02920, A0A0J8AS60)
  a quinone + succinate = fumarate + a quinol [RHEA:40523]

Sub-pathway: (S)-malate from fumarate
Step 1 of 1: fumarate hydratase (EC 4.2.1.2). Genes: fumC (V473_16125, A0A0J7XQ24)
  (S)-malate = fumarate + H2O [RHEA:12460]

Not placed at a step:
Other members. Genes: V473_13885 (A0A0J7XX62)
